EMBL GEMs Methylocystis parvus OBBP, a genome-scale metabolic model of Methylocystis parvus OBBP: subsystems with one or two reactions
The model file names no subsystems; reactions are grouped by the subsystem or pathway that their identifiers have in BiGG, VMH, KEGG or MetaCyc, so a group may be only a fragment of its pathway.

Benzoate degradation
1. 3-oxoadipyl-CoA thiolase (3OXCOAT), EC 2.3.1.174
   CoA + 3-Oxoadipyl-CoA -> Acetyl-CoA + Succinyl-CoA  (cytosol)
   Genes: WP_016918793.1

Urea cycle and metabolism of amino groups
1. 4-Aminobutyraldehyde:NAD+ oxidoreductase (4ABUTD), EC 1.2.1.3
   4-Aminobutanal + H2O + NADP+ -> 4-Aminobutanoate + 2 H+ + NADPH  (cytosol)
   Genes: WP_016918329.1

Aminosugars metabolism
1. Phosphoacetylglucosamine mutase (ACGAMPM), EC 5.4.2.3
   N-Acetyl-D-glucosamine 6-phosphate <-> N-Acetyl-D-glucosamine 1-phosphate  (cytosol)

Pyruvate Met
1. Acylphosphatase (2) (ACYP_2), EC 3.6.1.7
   Acetyl phosphate + H2O -> Acetate + H+ + Phosphate  (cytosol)
   Genes: WP_016919995.1

Nucleotide Metabolism
1. Adenylate kinase (Inorganic triphosphate) (ADK2), EC 2.7.4.3
   AMP + Inorganic triphosphate <-> ADP + Diphosphate  (cytosol)
   Genes: WP_016917734.1
2. CTP synthase  NH3 (CTPS1), EC 6.3.4.2
   ATP + Ammonium + UTP -> ADP + CTP + 2 H+ + Phosphate  (cytosol)
   Genes: WP_016920426.1

Coenzymes and prosthetic groups
1. 4 amino 5 hydroxymethyl 2 methylpyrimidine synthetase (AHMMPS_1)
   5-amino-1-(5-phospho-D-ribosyl)imidazole + H2O -> 4-Amino-5-hydroxymethyl-2-methylpyrimidine + Glycolaldehyde + 0.5 O2 + Phosphate  (cytosol)
   Genes: WP_016921125.1

Purine metabolism (De novo)
1. Phosphoribosylaminoimidazole carboxylase  ATP dependent (AIRC1)
   5-amino-1-(5-phospho-D-ribosyl)imidazole + ATP + CO2 + H2O -> 5-amino-1-(5-phospho-D-ribosyl)imidazole-4-carboxylate + ADP + 2 H+ + Phosphate  (cytosol)
   Genes: WP_026015990.1 and WP_026015991.1

IMP Biosynthesis
1. Phosphoribosylaminoimidazole carboxylase (AIRCr), EC 4.1.1.21
   5-amino-1-(5-phospho-D-ribosyl)imidazole + CO2 <-> 5-amino-1-(5-phospho-D-ribosyl)imidazole-4-carboxylate + H+  (cytosol)
   Genes: WP_026015990.1 and WP_026015991.1

TCA cycle
1. Pyruvate dehydrogenase (dihydrolipoamide dehydrogenase) reversible (PDHcr), EC 1.8.1.4
   NAD+ + Dihydrolipoamide -> H+ + NADH + Lipoamide  (cytosol)
   Genes: WP_016919888.1
2. Oxoglutarate dehydrogenase (lipoamide) (AKGDa), EC 1.2.4.2
   2-Oxoglutarate + H+ + Lipoamide <-> CO2 + S Succinyldihydrolipoamide  (cytosol)
   Genes: WP_016920496.1

Stickland Reaction
1. D-alanine transaminase (ALATA_D), EC 2.6.1.21
   2-Oxoglutarate + D-Alanine <-> D-Glutamate + Pyruvate  (cytosol)
   Genes: WP_016919051.1

Glycerolipid metabolism
1. Alcohol dehydrogenase  glycerol  NADP (ALCD19y), EC 1.1.1.72
   D-Glyceraldehyde + H+ + NADPH -> Glycerol + NADP+  (cytosol)
   Genes: WP_016919854.1
2. D-Glyceraldehyde dehydrogenase (GLYALDDr), EC 1.2.1.3
   D-Glyceraldehyde + H2O + NAD+ -> (R)-Glycerate + 2 H+ + NADH  (cytosol)
   Genes: WP_016918329.1

Ubiquinone Biosynthesis
1. S-adenosylmethione:2-demthylmenaquinone methyltransferase (menaquinone 8) (AMMQT8)
   2-Demethylmenaquinone 8 + S-Adenosyl-L-methionine + H+ -> S-Adenosyl-L-homocysteine + Menaquinol 8  (cytosol)
   Genes: WP_016921622.1

Phenylalanine, tyrosine and tryptophan biosynthesis
1. Anthranilate synthase 2 (ANS2), EC 4.1.3.27
   Chorismate + Ammonium -> Anthranilate + H+ + H2O + Pyruvate  (cytosol)

beta-Alanine metabolism
1. B alanine pyruvate aminotransferase (APATr), EC 2.6.1.18
   Beta-Alanine + Pyruvate <-> L-Alanine + Malonate semialdehyde  (cytosol)

Glycerolipid Synthesis
1. CDAPPA HP (CDAPPA_HP), EC 3.6.1.26
   H2O + CDP-Diacylglycerol Hp specific -> CMP + 2 H+ + Phosphatidic acid Hp specific  (cytosol)
2. DASYN HP (DASYN_HP), EC 2.7.7.41
   CTP + H+ + Phosphatidic acid Hp specific <-> Diphosphate + CDP-Diacylglycerol Hp specific  (cytosol)
   Genes: WP_016920884.1

Cellulose Metabolism
1. Cellobiose phosphorylase (CEPA), EC 2.4.1.20
   Phosphate + Cellobiose <-> D-Glucose 1-phosphate + D-Glucose  (cytosol)

Other Amino Acid Metabolism
1. Choline dehydrogenase (CHOLD), EC 1.1.1.1
   Choline + NAD+ -> Betaine aldehyde + H+ + NADH  (cytosol)
   Genes: WP_016919020.1

Alternate Carbon and Nitrogen source, Amines and Polyamines Metabolism
1. CHOLINE-SULFATASE-RXN (CHOLSH), EC 3.1.6.6
   H2O + Choline sulfate -> Choline + H+ + Sulfate  (cytosol)
   Genes: WP_016920853.1

Purine metabolism
1. Deoxyadenosine kinase (DADNK), EC 2.7.1.76
   ATP + Deoxyadenosine -> ADP + DAMP + H+  (cytosol)
2. Gnnuc (GNNUC), EC 3.2.2.8
   Guanosine + H2O -> Guanine + D-Ribose  (cytosol)

Pyrimidine metabolism
1. DCTP deaminase (DCTPD2), EC 3.5.4.13
   CTP + H+ + H2O -> Ammonium + UTP  (cytosol)
   Genes: WP_081495731.1
2. Uridine kinase (ITP:Uridine) (URIK3), EC 2.7.1.48
   ITP + Uridine -> H+ + IDP + UMP  (cytosol)

Folate biosynthesis
1. Dihydroneopterin aldolase (DHNPA_1)
   Dihydroneopterin -> Glycolaldehyde + 2 Amino 4 hydroxy 6 hydroxymethyl 7 8 dihydropteridine  (cytosol)
2. Dihydropteroate synthase (DHPS)
   4-Aminobenzoate + 2 Amino 4 hydroxy 6 hydroxymethyl 7 8 dihydropteridine -> Dihydropteroate + H2O  (cytosol)
   Genes: WP_016920588.1

Riboflavin metabolism
1. GTP cyclohydrolase II (GTPCII)
   GTP + 3 H2O -> Formate + 2 H+ + Diphosphate + 2 5 Diamino 6 hydroxy 4 5 phosphoribosylamino pyrimidine  (cytosol)
   Genes: WP_016917902.1
2. Diaminohydroxyphosphoribosylaminopyrimidine deaminase (DHPPDA)
   H+ + H2O + 2 5 Diamino 6 hydroxy 4 5 phosphoribosylamino pyrimidine -> 5-Amino-6-(5'-phosphoribosylamino)uracil + Ammonium  (cytosol)

Fatty acid synthesis
1. Fatty acid biosynthesis (n-C20:0) (FASC200ACP)
   3 H+ + Malonyl-[acyl-carrier protein] + 2 NADPH + Octadecanoyl-ACP (n-C18:0ACP) -> Acyl carrier protein + CO2 + H2O + 2 NADP+ + Eicosanoyl-ACP (n-C20:0)  (cytosol)

Methane metabolism
1. Formate dehydrogenase (FDH), EC 1.2.1.2
   Formate + NAD+ -> CO2 + NADH  (cytosol)
   Genes: WP_016921843.1 or (WP_016918302.1 and WP_016918305.1 and WP_020372395.1 and WP_026016023.1)

Phosphate and sulfur
1. FmnRD dependent monooxygenase  methanesulfonate (FDMO_1)
   Methanesulfonate + O2 + Flavin mononucleotide reduced -> Formaldehyde + FMN + H+ + H2O + Sulfite  (cytosol)
2. Sulfite reductase  NADPH2 (SULR_1), EC 1.8.1.2
   4 H+ + 3 NADPH + Sulfite -> 3 H2O + Hydrogen sulfide + 3 NADP+  (cytosol)
   Genes: WP_016919674.1

Glycolysis
1. GADktpp, EC 1.1.99.3
   FAD [cytosol] + D-Gluconate [periplasm] <-> FADH2 [cytosol] + 2-Dehydro-D-gluconate [periplasm]
   Genes: WP_016919658.1 and WP_016921194.1

One carbon pool by folate
1. Glycine cleavage complex (GCCb), EC 2.1.2.10
   5,6,7,8-Tetrahydrofolate + S Aminomethyldihydrolipoylprotein -> 5,10-Methylenetetrahydrofolate + Ammonium + Dihydrolipolprotein  (cytosol)

Glyoxylate Metabolism
1. Glycolate dehydrogenase (NAD) (GLYCLTDx), EC 1.1.1.79
   Glyoxylate + H+ + NADH -> Glycolate + NAD+  (cytosol)
   Genes: WP_016921734.1
2. Glycolate dehydrogenase (NADP) (GLYCLTDy), EC 1.1.1.79
   Glyoxylate + H+ + NADPH -> Glycolate + NADP+  (cytosol)
   Genes: WP_016921734.1

Calvin cycle/Pentose phosphate pathway
1. Glyoxalase I; Ni-dependent (GLYOX_1), EC 4.4.1.5
   (R)-S-Lactoylglutathione <-> Reduced glutathione + Methylglyoxal  (cytosol)
   Genes: WP_016920360.1

Glutathione metabolism
1. Glutathione peridoxase (GTHPi), EC 1.11.1.9
   2 Reduced glutathione + Hydrogen peroxide -> Oxidized glutathione + 2 H2O  (cytosol)
   Genes: WP_016921674.1

Butanoate metabolism
1. HCO3 equilibration reaction (HCO3E), EC 4.2.1.1
   CO2 + H2O <-> H+ + Bicarbonate  (cytosol)
   Genes: WP_016917755.1 or WP_016917825.1 or WP_016918614.1 or WP_016920041.1 or WP_016920121.1 or WP_016920293.1 (can also be spontaneous)

Terpenoid backbone biosynthesis
1. Hydroxymethylglutaryl-CoA lyase (HMGL), EC 4.1.3.4
   Hydroxymethylglutaryl CoA -> Acetoacetate + Acetyl-CoA  (cytosol)
   Genes: WP_016918240.1

Anaplerotic Pathway
1. Lactate dehydrogenase (LACD)
   Menaquinol 8 + 2 Pyruvate + Dihydrolipoyl carrier protein LarG <-> 2 D-Lactate + Menaquinone 8 + Lipoyl carrier protein LarG  (cytosol)

Vitamins and Cofactor Biosynthesis
1. 2C-methyl-D-erythritol 2,4 cyclodiphosphate dehydratase (MECDPDH4)
   2-C-methyl-D-erythritol 2,4-cyclodiphosphate + H+ + Ferredoxin (reduced form 4:2) -> 1-hydroxy-2-methyl-2-(E)-butenyl 4-diphosphate + H2O + Ferredoxin (oxidized form 4:2)  (cytosol)
   Genes: WP_016920153.1
2. Phosphopantothenate-cysteine ligase (PPNCL), EC 6.3.2.5
   D-4'-Phosphopantothenate + CTP + L-Cysteine -> N-((R)-4-Phosphopantothenoyl)-L-cysteine + CDP + H+ + Phosphate  (cytosol)
   Genes: WP_016918406.1

Inositol phosphate metabolism
1. Myo Inositol 1 phosphate synthase (MI1PS), EC 5.5.1.4
   D-Glucose 6-phosphate -> 1D-myo-Inositol 1-phosphate  (cytosol)

1 2 Propanediol Catabolism
1. Methylmalonate-semialdehyde dehydrogenase (propanol) (MMSAD2), EC 1.2.1.87
   CoA + NAD+ + Propanal <-> H+ + NADH + Propanoyl-CoA  (cytosol)
   Genes: WP_016918229.1

Inositol Metabolism
1. Methylmalonate-semialdehyde dehydrogenase (malonic semialdehyde) (MMSAD3), EC 1.2.1.27
   CoA + Malonate semialdehyde + NAD+ -> Acetyl-CoA + CO2 + NADH  (cytosol)
   Genes: WP_016918229.1

Propanoate metabolism
1. (S)-Methylmalonate semialdehyde:NAD+ oxidoreductase (CoA-propanoylating) (MMTSAO), EC 1.2.1.27
   CoA + NAD+ + (S)-Methylmalonate semialdehyde -> CO2 + NADH + Propanoyl-CoA  (cytosol)
2. Propionyl-CoA carboxylase (PPCOAC), EC 6.4.1.3
   ATP + Bicarbonate + Propanoyl-CoA -> ADP + H+ + (S)-Methylmalonyl-CoA + Phosphate  (cytosol)

Other
1. Ammomnium proton dissociation (NH3c)
   H+ + Ammonia <-> Ammonium  (cytosol)
   Genes: none (spontaneous)

Biomass and maintenance functions
1. Nucleoside-triphosphatase (ATP) (NTP1), EC 3.6.4.9
   ATP + H2O -> ADP + H+ + Phosphate  (cytosol)
   Genes: WP_016919338.1 or WP_016919443.1
2. ATP maintenance requirement (ATPM), EC 3.6.1.15, 3.6.1.3, 3.6.1.5
   ATP + H2O -> ADP + H+ + Phosphate  (cytosol)
   Genes: none (spontaneous)

Respiration
1. Polyphosphate kinase (PPK2r)
   ATP + Diphosphate -> ADP + Inorganic triphosphate  (cytosol)
   Genes: WP_016920459.1 or WP_016920931.1
2. Polyphosphate kinase (PPKr)
   ATP + Phosphate -> ADP + Diphosphate  (cytosol)
   Genes: WP_016920459.1

Nucleotides and nucleic acids
1. Phosphoribosylformylglycinamidine synthase (PRFGS_1), EC 6.3.5.3
   ATP + N2-Formyl-N1-(5-phospho-D-ribosyl)glycinamide + L-Glutamine + H2O -> ADP + 2-(Formamido)-N1-(5-phospho-D-ribosyl)acetamidine + L-Glutamate + 2 H+ + Phosphate  (cytosol)
   Genes: WP_016917908.1 and WP_016918590.1 and WP_026015955.1

Alternate Carbon source
1. Raffinose hydrolase (RAFHpp), EC 3.2.1.26
   H2O + Raffinose -> D-Fructose + Melibiose  (periplasm)

Pentose and glucuronate interconversions
1. Ribitol transport in via proton symporter (Rbtt2)
   H+ [extracellular space] + Ribitol [extracellular space] -> H+ [cytosol] + Ribitol [cytosol]
2. Ribitol dehydrogenase (RBTDG), EC 1.1.1.56
   NAD+ + Ribitol <-> H+ + NADH + D-Ribulose  (cytosol)

Secondary transporters
1. D sorbitol transport in via proton symport (SBTt2)
   H+ [extracellular space] + D-Sorbitol [extracellular space] -> H+ [cytosol] + D-Sorbitol [cytosol]

Alanine, aspartate and glutamate metabolism
1. Serine-pyruvate aminotransferase (SPTc), EC 2.6.1.51
   Pyruvate + L-Serine <-> L-Alanine + Hydroxypyruvate  (cytosol)
   Genes: WP_016921634.1

Oxidoreduction of electron transfer metabolites
1. Succinyl-coA reductase (NADPH) (SSCOARy), EC 1.2.1.76
   H+ + NADPH + Succinyl-CoA <-> CoA + NADP+ + Succinic semialdehyde  (cytosol)
   Genes: WP_016919253.1

Lipopolysaccharide biosynthesis
1. DTDP-4-dehydrorhamnose reductase (TDPDRRr), EC 1.1.1.133
   DTDP-L-rhamnose + NADP+ <-> DTDP-4-dehydro-6-deoxy-L-mannose + H+ + NADPH  (cytosol)
   Genes: WP_016921058.1

Cofactor and Prosthetic Group Metabolism
1. Hydrogen peroxide reductase (thioredoxin) (THIORDXi), EC 1.11.1.16
   Hydrogen peroxide + Reduced thioredoxin -> 2 H2O + Oxidized thioredoxin  (cytosol)
   Genes: (WP_016919029.1 and WP_016919315.1) or (WP_016919315.1 and WP_016919809.1) or (WP_016919315.1 and WP_026016137.1)

Tryptophan metabolism
1. Tryptophan transaminase (TRPTA), EC 2.6.1.27
   2-Oxoglutarate + L-Tryptophan <-> L-Glutamate + Indolepyruvate  (cytosol)
   Genes: WP_026016037.1

Aromatic Compounds Degradation, Toluene Pathway
1. Toluene monooxygenase  pWW0 (XMO), EC 1.14.13, 1.14.13.
   H+ + NADH + O2 + Toluene -> H2O + NAD+ + Benzyl alcohol  (cytosol)